XMP biosynthesis via de novo pathway in Tessaracoccus bendigoensis DSM 12906

Class: Purine metabolism. Proteins placed by automatic annotation (unreviewed entries).

Sub-pathway: XMP from IMP
Step 1 of 1: IMP dehydrogenase (EC 1.1.1.205). Genes: guaB (SAMN02745244_01419, A0A1M6FE93)
  IMP + NAD(+) + H2O = XMP + NADH + H(+) [RHEA:11708]
